AMP biosynthesis via de novo pathway in Targowskia paracuniculus

Class: Purine metabolism. Proteins placed by automatic annotation (unreviewed entries).

Sub-pathway: AMP from IMP
Step 1 of 2: adenylosuccinate synthase (EC 6.3.4.4). Genes: purA (B0187_04560, A0A1T0ASX0)
  IMP + L-aspartate + GTP = N(6)-(1,2-dicarboxyethyl)-AMP + GDP + phosphate + 2 H(+) [RHEA:15753]
Step 2 of 2: adenylosuccinate lyase (EC 4.3.2.2). Genes: B0187_02305 (A0A1T0AUG9)
  (2S)-2-[5-amino-1-(5-phospho-beta-D-ribosyl)imidazole-4-carboxamido]succinate = 5-amino-1-(5-phospho-beta-D-ribosyl)imidazole-4-carboxamide + fumarate [RHEA:23920]
  N(6)-(1,2-dicarboxyethyl)-AMP = fumarate + AMP [RHEA:16853]
